Organism: Zosterops hypoxanthus. Proteins placed by automatic annotation (unreviewed entries).

Member: long-chain-acyl-CoA dehydrogenase (EC 1.3.8.8). Genes: Acadl (ZOSHYP_R11911, A0A7L2L4Y9)
  hexanoyl-CoA + oxidized [electron-transfer flavoprotein] + H(+) = (2E)-hexenoyl-CoA + reduced [electron-transfer flavoprotein] [RHEA:43464]
  oxidized [electron-transfer flavoprotein] + hexadecanoyl-CoA + H(+) = (2E)-hexadecenoyl-CoA + reduced [electron-transfer flavoprotein] [RHEA:43448]
  tetradecanoyl-CoA + oxidized [electron-transfer flavoprotein] + H(+) = (2E)-tetradecenoyl-CoA + reduced [electron-transfer flavoprotein] [RHEA:47316]
  dodecanoyl-CoA + oxidized [electron-transfer flavoprotein] + H(+) = (2E)-dodecenoyl-CoA + reduced [electron-transfer flavoprotein] [RHEA:47296]
  decanoyl-CoA + oxidized [electron-transfer flavoprotein] + H(+) = (2E)-decenoyl-CoA + reduced [electron-transfer flavoprotein] [RHEA:48176]
  octanoyl-CoA + oxidized [electron-transfer flavoprotein] + H(+) = (2E)-octenoyl-CoA + reduced [electron-transfer flavoprotein] [RHEA:48180]
  octadecanoyl-CoA + oxidized [electron-transfer flavoprotein] + H(+) = (2E)-octadecenoyl-CoA + reduced [electron-transfer flavoprotein] [RHEA:47240]
  oxidized [electron-transfer flavoprotein] + (9Z)-octadecenoyl-CoA + H(+) = (2E,9Z)-octadecadienoyl-CoA + reduced [electron-transfer flavoprotein] [RHEA:47300]
  eicosanoyl-CoA + oxidized [electron-transfer flavoprotein] + H(+) = (2E)-eicosenoyl-CoA + reduced [electron-transfer flavoprotein] [RHEA:47236]
  a long-chain 2,3-saturated fatty acyl-CoA + oxidized [electron-transfer flavoprotein] + H(+) = a long-chain (2E)-enoyl-CoA + reduced [electron-transfer flavoprotein] [RHEA:17721]
  (5Z)-tetradecenoyl-CoA + oxidized [electron-transfer flavoprotein] + H(+) = (2E,5Z)-tetradecadienoyl-CoA + reduced [electron-transfer flavoprotein] [RHEA:47448]
  docosanoyl-CoA + oxidized [electron-transfer flavoprotein] + H(+) = (2E)-docosenoyl-CoA + reduced [electron-transfer flavoprotein] [RHEA:47228]
  tetracosanoyl-CoA + oxidized [electron-transfer flavoprotein] + H(+) = (2E)-tetracosenoyl-CoA + reduced [electron-transfer flavoprotein] [RHEA:47232]

Pathway: mitochondrial fatty acid beta-oxidation (lipid metabolism) in Zosterops hypoxanthus.
